Thiamine diphosphate biosynthesis in Hallella bergensis DSM 17361

Class: Cofactor biosynthesis. Proteins placed by automatic annotation (unreviewed entries).

Sub-pathway: thiamine phosphate from 4-amino-2-methyl-5-diphosphomethylpyrimidine and 4-methyl-5-(2-phosphoethyl)-thiazole
Step 1 of 1: thiamine phosphate synthase (EC 2.5.1.3). Genes: thiE (HMPREF0645_1623, D1PXD8)
  2-(2-carboxy-4-methylthiazol-5-yl)ethyl phosphate + 4-amino-2-methyl-5-(diphosphooxymethyl)pyrimidine + 2 H(+) = thiamine phosphate + CO2 + diphosphate [RHEA:47848]
  4-methyl-5-(2-phosphooxyethyl)-thiazole + 4-amino-2-methyl-5-(diphosphooxymethyl)pyrimidine + H(+) = thiamine phosphate + diphosphate [RHEA:22328]
  2-[(2R,5Z)-2-carboxy-4-methylthiazol-5(2H)-ylidene]ethyl phosphate + 4-amino-2-methyl-5-(diphosphooxymethyl)pyrimidine + 2 H(+) = thiamine phosphate + CO2 + diphosphate [RHEA:47844]

Sub-pathway: thiamine diphosphate from thiamine phosphate
Step 1 of 1: thiamine-phosphate kinase (EC 2.7.4.16). Genes: thiL (HMPREF0645_0771, D1PUY6)
  thiamine phosphate + ATP = thiamine diphosphate + ADP [RHEA:15913]

Not placed at a step:
Member: phosphomethylpyrimidine synthase (EC 4.1.99.17). Genes: thiC (HMPREF0645_1624, D1PXD9)
  5-amino-1-(5-phospho-beta-D-ribosyl)imidazole + S-adenosyl-L-methionine = 4-amino-2-methyl-5-(phosphooxymethyl)pyrimidine + CO + 5'-deoxyadenosine + formate + L-methionine + 3 H(+) [RHEA:24840]
Member: sulfide-dependent adenosine diphosphate thiazole synthase (EC 2.4.2.59). Genes: thi4 (HMPREF0645_1625, D1PXE0)
  hydrogen sulfide + glycine + NAD(+) = ADP-5-ethyl-4-methylthiazole-2-carboxylate + nicotinamide + 3 H2O + H(+) [RHEA:55704]
